Fatty acid biosynthesis in Solibacillus isronensis B3W22

Class: Lipid metabolism. Proteins placed by automatic annotation (unreviewed entries).

Member: beta-ketoacyl-[acyl-carrier-protein] synthase III (EC 2.3.1.180); branched-chain beta-ketoacyl-[acyl-carrier-protein] synthase (EC 2.3.1.300). Genes: fabH_2 (B857_00414, K1KSI9)
  malonyl-[ACP] + acetyl-CoA + H(+) = 3-oxobutanoyl-[ACP] + CO2 + CoA [RHEA:12080]
  2-methylpropanoyl-CoA + malonyl-[ACP] + H(+) = 4-methyl-3-oxopentanoyl-[ACP] + CO2 + CoA [RHEA:42268]
  3-methylbutanoyl-CoA + malonyl-[ACP] + H(+) = 5-methyl-3-oxohexanoyl-[ACP] + CO2 + CoA [RHEA:42272]
  (2S)-2-methylbutanoyl-CoA + malonyl-[ACP] + H(+) = (4S)-4-methyl-3-oxohexanoyl-[ACP] + CO2 + CoA [RHEA:42276]
Member: 3-oxoacyl-[acyl-carrier-protein] reductase (EC 1.1.1.100). Genes: fabG_2 (B857_00199, K1KRW8)
  a (3R)-hydroxyacyl-[ACP] + NADP(+) = a 3-oxoacyl-[ACP] + NADPH + H(+) [RHEA:17397]
Member: beta-ketoacyl-[acyl-carrier-protein] synthase I (EC 2.3.1.41); beta-ketoacyl-[acyl-carrier-protein] synthase II (EC 2.3.1.179). Genes: fabF (B857_00413, K1LSM9)
  a fatty acyl-[ACP] + malonyl-[ACP] + H(+) = a 3-oxoacyl-[ACP] + holo-[ACP] + CO2 [RHEA:22836]
  (9Z)-hexadecenoyl-[ACP] + malonyl-[ACP] + H(+) = 3-oxo-(11Z)-octadecenoyl-[ACP] + holo-[ACP] + CO2 [RHEA:55040]
Other members. Genes: accB (B857_00861, K1KVS8), acpA (B857_00198, K1LRW2)
